Target: Cryl1
Organism: Rattus norvegicus (translated from human by orthology)
Evidence: text mining, prediction, high-throughput screens or automatic expansion of pathway diagrams; not curated as such by hand
Identifier: A0A8I5ZZK9

Text-mined or predicted regulation:
- Bmal1 induces transcription of Cryl1 [ExTRI; PMID 18728219, 19605937, 20817722]
- Transcription factors without a cited paper, each regulates transcription of Cryl1: A0A8I5ZMQ8, E2f4, Egr1, Esr1, Ets1, Fos, Foxa1, Gata2, Hnf4a, Mitf, Runx1, Tfap2c [PAZAR, DoRothEA confidence D]; A6IHU9 [HOCOMOCO, JASPAR, PAZAR, DoRothEA confidence C]; A6JL80, Nfyb [ReMap, DoRothEA confidence D]